MapMan bin: Carbohydrate metabolism > plastidial glycolysis > glyceraldehyde 3-phosphate dehydrogenase
Species: Solanum lycopersicum
Database: MapMan bin assignment (MapMan store resource 539)
Identifier: 3.12.4
Parent bin: Carbohydrate metabolism > plastidial glycolysis

Genes assigned to this bin (1):
- LOC101256813 (glyceraldehyde-3-phosphate dehydrogenase GAPCP1, chloroplastic)
